L-homocysteine biosynthesis in Folsomia candida

Class: Amino-acid biosynthesis. Proteins placed by automatic annotation (unreviewed entries).

Sub-pathway: L-homocysteine from S-adenosyl-L-homocysteine
Step 1 of 1: adenosylhomocysteinase (EC 3.13.2.1). Genes: Fcan01_12310 (A0A226E7E8), Fcan01_06046 (A0A226ESD1)
  S-adenosyl-L-homocysteine + H2O = L-homocysteine + adenosine [RHEA:21708]

Not placed at a step:
Other members. Genes: A0A481SZD4
